# Cell wall organisation > hemicellulose > xyloglucan > modification and degradation > 1,2-alpha-fucosidase

Organism: Oryza sativa ssp. indica
Source: MapMan bin assignment (PLAZA 5.0)

Genes assigned to this bin (2):
- OsR498G1018485600.01
- OsR498G1018487000.01

Identifier: 21.2.1.2.3
Parent bin: Cell wall organisation > hemicellulose > xyloglucan > modification and degradation
